indole-3-acetate inactivation VIII

Organism: Manihot esculenta
Source: CassavaCyc table of unknown date (computationally predicted pathway/genome database)

Identifier: PWY-6219
Synonyms: IAA-amino acid conjugate biosynthesis; indole-3-acetyl-amino acid conjugate biosynthesis; IAA-amide conjugate biosynthesis
Pathway class: Indole-3-acetate Inactivation
Evidence in the reference record: experimental
References: PMID 15659623

Summary (from the reference record of this pathway):
Indole-3-acetic acid (IAA), a prevalent form of auxin, is an important phytohormone that affects many aspects of plant development throughout the whole plant life cycle. IAA also plays a crucial role in allowing plants to respond to the biotic and abiotic stimuli they encounter [PMID 15749753]. IAA is subject to a number of biochemical modifications that regulate its activity and allow plants to fine tune their levels of active auxin [PMID 15749753]. IAA can be conjugated to a number of amino acids through the activity of enzymes with structural similarity to the firefly luciferase family of adenylate forming enzymes [PMID 15659623]. Some of these amino acid modifications can be reversed through the activity of amido hydrolases [PMID 7792259, 10072397], suggesting that some compounds, such as IAA-alanine and IAA-leucine, are storage forms of auxin that can be metabolized to contribute to the pool of free auxin [PMID 15659623]. Other IAA-amino acid conjugates, such as IAA-aspartate, are targeted for further breakdown ([PMID 9733548] (see indole-3-acetate degradation IV) and act as intermediates in IAA catabolic pathways. Given the importance of auxin homeostatic maintenance, the transcripts encoding several IAA-amido synthetases are up-regulated in response to applications of free auxin (rev in [PMID 15659623]). Together with an array of other IAA-based modification pathways (see superpathway of indole-3-acetate conjugate biosynthesis), IAA-amino acid conjugation appears to play a vital role in regulating the active levels of a potent phytohormone.

Reaction steps:
1. (indol-3-yl)acetate + L-phenylalanine + ATP => H+ + indole-3-acetyl-phenylalanine + AMP + diphosphate (EC 6.3; RXN-9084)
   enzyme: indole-3-acetyl-phenylalanine synthetase, encoded by Manes.01G216800, Manes.03G119800, Manes.07G066200, Manes.08G100100, Manes.12G109200, Manes.12G109300, Manes.13G116000, Manes.15G080300
2. (indol-3-yl)acetate + L-valine + ATP => H+ + indole-3-acetyl-valine + AMP + diphosphate (EC 6.3; RXN-9083)
   enzyme: indole-3-acetyl-valine synthetase, encoded by Manes.03G119800, Manes.07G066200, Manes.12G109200, Manes.12G109300, Manes.13G116000, Manes.15G080300
3. (indol-3-yl)acetate + L-glutamine + ATP => H+ + indole-3-acetyl-glutamine + AMP + diphosphate (EC 6.3; RXN-2948)
   enzyme: indole-3-acetyl-glutamine synthetase, encoded by Manes.01G216800, Manes.03G119800, Manes.08G100100, Manes.15G080300
   follows step 1
4. (indol-3-yl)acetate + L-glutamate + ATP => H+ + indole-3-acetyl-glutamate + AMP + diphosphate (EC 6.3; RXN-2947)
   enzyme: indole-3-acetyl-glutamate synthetase, encoded by Manes.01G216800, Manes.03G119800, Manes.07G066200, Manes.08G100100, Manes.12G109200, Manes.12G109300, Manes.13G116000, Manes.15G080300
   follows step 1, 2
5. (indol-3-yl)acetate + L-aspartate + ATP => H+ + indole-3-acetyl-L-aspartate + AMP + diphosphate (EC 6.3; RXN-2946)
   enzyme: indole-3-acetyl-aspartate synthetase, encoded by Manes.01G216800, Manes.03G119800, Manes.07G066200, Manes.08G100100, Manes.12G109200, Manes.12G109300, Manes.13G116000, Manes.15G080300
   follows step 1, 2, 3
6. (indol-3-yl)acetate + L-alanine + ATP => H+ + indole-3-acetyl-L-alanine + AMP + diphosphate (EC 6.3; RXN-2944)
   enzyme: indole-3-acetyl-alanine synthetase, encoded by Manes.01G216800, Manes.03G119800, Manes.08G100100, Manes.15G080300
   follows step 1, 2, 3, 4
7. (indol-3-yl)acetate + L-leucine + ATP => H+ + indole-3-acetyl-L-leucine + diphosphate + AMP (EC 6.3; RXN-2945)
   no enzyme is linked to this step in the database
   follows step 1, 2, 3, 4, 5

Genes (8): Manes.01G216800, Manes.03G119800, Manes.07G066200, Manes.08G100100, Manes.12G109200, Manes.12G109300, Manes.13G116000, Manes.15G080300
